3',5'-cyclic AMP degradation in Muntiacus reevesi

Class: Purine metabolism. Proteins placed by automatic annotation (unreviewed entries).

Sub-pathway: AMP from 3',5'-cyclic AMP
Step 1 of 1: 3',5'-cyclic-AMP phosphodiesterase (EC 3.1.4.53). Genes: FD755_001004 (A0A5J5N018), FD755_002734 (A0A5J5N548), FD755_002768 (A0A5J5N6H2), FD755_018771 (A0A5N3X9E5)
  3',5'-cyclic AMP + H2O = AMP + H(+) [RHEA:25277]
